Cenpl
Organism: Rattus norvegicus (translated from human by orthology)
Evidence: text mining, prediction, high-throughput screens or automatic expansion of pathway diagrams; not curated as such by hand
Identifier: A0A0A6YYD9

Text-mined or predicted regulation:
1. Transcription factors without a cited paper, each regulates transcription of Cenpl: A6JIQ4, Six5 [ReMap, DoRothEA confidence D]; E2f4, Runx1 [PAZAR, DoRothEA confidence D]; Gata1, Myc, Yy1 [ENCODE-proximal]